RNA processing
Solanum tuberosum, MapMan bin assignment (PLAZA 5.0)

Identifier: 16
Child terms with annotated genes: RNA processing > RNA 5'-end capping (4); RNA processing > messenger ribonucleoparticle (mRNP) export (28); RNA processing > organelle machinery (149); RNA processing > pre-mRNA splicing (161); RNA processing > RNA 3'-end processing (34); RNA processing > RNA surveillance (41); RNA processing > RNA modification (89); RNA processing > ribonuclease activities (24); RNA processing > RNA chaperone activities (11); RNA processing > mRNA sequestration (30); RNA processing > mRNA silencing (25)

RNA processing > RNA 5'-end capping (4):
PGSC0003DMG402020329 PGSC0003DMG402014244 LOC102602590 LOC102582805

RNA processing > messenger ribonucleoparticle (mRNP) export (28):
- LOC102589835 (DEAD-box ATP-dependent RNA helicase 56)
- LOC102594205 (PCI domain-containing protein 2)
- LOC102603511 (zinc finger CCCH domain-containing protein 17-like)
- LOC102592509 (THO complex subunit 7A-like)
- LOC102601365 (protein MODIFIER OF SNC1 11-like)
- PGSC0003DMG400005793
- PGSC0003DMG402015684
- LOC102590225 (zinc finger CCCH domain-containing protein 17)
- LOC102578212 (putative nuclear RNA export factor SDE5)
- LOC102593463 (THO complex subunit 4D)
- LOC102602117 (THO complex subunit 7A-like)
- LOC102597071 (THO complex subunit 3)
- LOC102587835 (DEAD-box ATP-dependent RNA helicase 56)
- PGSC0003DMG401019209
- LOC102603961 (THO complex subunit 4A-like)
- LOC102596077 (SMR domain-containing protein At5g58720)
- LOC102600806 (DEAD-box ATP-dependent RNA helicase 38)
- LOC102602388 (pheophytinase, chloroplastic)
- LOC102595304 (zinc finger CCCH domain-containing protein 32-like)
- LOC102594687 (THO complex subunit 5A)
- PGSC0003DMG400017597
- PGSC0003DMG400027096
- PGSC0003DMG400016968
- LOC102591989 (probable 26S proteasome complex subunit sem1-1)
- PGSC0003DMG400022053
- LOC102594274 (caltractin)
- LOC102606371 (germinal-center associated nuclear protein)
- PGSC0003DMG400035146

RNA processing > organelle machinery (149):
- PGSC0003DMG400018528
- PGSC0003DMG400035484
- LOC102603919 (pentatricopeptide repeat-containing protein At4g01400, mitochondrial)
- LOC102598164 (pentatricopeptide repeat-containing protein At4g18520)
- PGSC0003DMG402024352
- LOC102605809 (pentatricopeptide repeat-containing protein At2g35030, mitochondrial-like)
- LOC102589958 (pentatricopeptide repeat-containing protein At1g80270, mitochondrial-like)
- LOC102596006 (uncharacterized LOC102596006)
- LOC102595407 (uncharacterized CRM domain-containing protein At3g25440, chloroplastic)
- LOC107057805 (pentatricopeptide repeat-containing protein At1g74600, chloroplastic)
- LOC102598679 (pentatricopeptide repeat-containing protein At3g18020)
- LOC102589422 (multiple organellar RNA editing factor 2, chloroplastic-like)
- LOC102599113 (uncharacterized LOC102599113)
- LOC102592656 (pentatricopeptide repeat-containing protein At5g67570, chloroplastic)
- LOC102580702 (glycine-rich RNA-binding protein blt801-like)
- PGSC0003DMG402015244
- LOC102595166 (zinc finger protein VAR3, chloroplastic)
- LOC102578290 (pentatricopeptide repeat-containing protein At1g74900, mitochondrial)
- LOC102599487 (uncharacterized exonuclease domain-containing protein At3g15140)
- LOC102578257 (peptidyl-tRNA hydrolase, mitochondrial)
- LOC102595258 (putative pentatricopeptide repeat-containing protein At5g09950)
- LOC102581364 (pentatricopeptide repeat-containing protein At3g09650, chloroplastic)
- LOC102587557 (uncharacterized LOC102587557)
- LOC102587958 (zinc finger protein VAR3, chloroplastic)
- PGSC0003DMG400034377
- PGSC0003DMG400045146
- PGSC0003DMG401014601
- LOC102595773 (putative pentatricopeptide repeat-containing protein At5g52630)
- LOC102595255 (pentatricopeptide repeat-containing protein At3g09040, mitochondrial)
- LOC102589876 (pentatricopeptide repeat-containing protein At3g02330)
- LOC102598740 (pentatricopeptide repeat-containing protein At5g55740, chloroplastic)
- LOC102605894 (pentatricopeptide repeat-containing protein At3g59040)
- LOC102586083 (putative pentatricopeptide repeat-containing protein At1g17630)
- PGSC0003DMG400006644
- LOC102579899 (uncharacterized mitochondrial protein ymf11)
- PGSC0003DMG400038387
- LOC102582433 (pentatricopeptide repeat-containing protein At1g62260, mitochondrial)
- LOC102590276 (mini-ribonuclease 3-like)
- LOC102585227 (29 kDa ribonucleoprotein B, chloroplastic-like)
- LOC102578249 (chloroplastic group IIA intron splicing facilitator CRS1, chloroplastic)
- LOC102595751 (pentatricopeptide repeat-containing protein At2g15690)
- LOC102588754 (pentatricopeptide repeat-containing protein At1g25360)
- LOC102591046 (CRS2-associated factor 1, chloroplastic)
- PGSC0003DMG400031380
- LOC102600250 (33 kDa ribonucleoprotein, chloroplastic-like)
- LOC102587662 (glycine-rich RNA-binding protein 2, mitochondrial-like)
- LOC102593295 (putative pentatricopeptide repeat-containing protein At3g25060, mitochondrial)
- LOC102584228 (pentatricopeptide repeat-containing protein At1g15510, chloroplastic)
- LOC102588903 (pentatricopeptide repeat-containing protein At2g02980, chloroplastic)
- LOC102581114 (pentatricopeptide repeat-containing protein At4g32450, mitochondrial-like)
- LOC102602259 (pentatricopeptide repeat-containing protein At1g11290, chloroplastic)
- LOC102579159 (glycine-rich RNA-binding protein 3, mitochondrial)
- LOC102590265 (putative pentatricopeptide repeat-containing protein At3g15930)
- LOC102578389 (pentatricopeptide repeat-containing protein At3g57430, chloroplastic)
- LOC102579317 (pentatricopeptide repeat-containing protein At2g15820, chloroplastic)
- PGSC0003DMG400028111
- LOC102601280 (putative pentatricopeptide repeat-containing protein At5g08490)
- LOC102600992 (peptidyl-tRNA hydrolase, mitochondrial)
- LOC102577603 (RNA-binding protein precursor)
- LOC102593843 (pentatricopeptide repeat-containing protein At5g08305)
- LOC102580267 (uncharacterized mitochondrial protein ymf11)
- LOC102586495 (chloroplast stem-loop binding protein of 41 kDa a, chloroplastic)
- LOC102603999 (protein ROOT PRIMORDIUM DEFECTIVE 1)
- LOC102590782 (ribosomal RNA small subunit methyltransferase H)
- LOC102588394 (chloroplastic group IIB intron splicing facilitator CRS2-B, chloroplastic)
- LOC102597199 (DAG protein, chloroplastic)
- LOC102600758 (pentatricopeptide repeat-containing protein At2g03880, mitochondrial)
- LOC102593486 (uncharacterized LOC102593486)
- LOC102584750 (uncharacterized LOC102584750)
- PGSC0003DMG400046433
- LOC102592200 (uncharacterized LOC102592200)
- LOC102580636 (pentatricopeptide repeat-containing protein At3g14330)
- LOC102590198 (pentatricopeptide repeat-containing protein At3g49170, chloroplastic-like)
- LOC102578445 (pentatricopeptide repeat-containing protein At3g22150, chloroplastic-like)
- LOC102595862 (pentatricopeptide repeat-containing protein At5g42310, mitochondrial)
- PGSC0003DMG400014346
- LOC102592321 (multiple organellar RNA editing factor 2, chloroplastic-like)
- LOC102578504 (pentatricopeptide repeat-containing protein At4g30700)
- LOC102593853 (pentatricopeptide repeat-containing protein At1g09900-like)
- LOC102587859 (pentatricopeptide repeat-containing protein At1g05750, chloroplastic)
- LOC102595109 (pentatricopeptide repeat-containing protein At2g44880)
- LOC102587393 (pentatricopeptide repeat-containing protein At2g29760, chloroplastic)
- LOC102587090 (chloroplastic group IIA intron splicing facilitator CRS1, chloroplastic)
- LOC102591527 (uncharacterized LOC102591527)
- LOC102600274 (28 kDa ribonucleoprotein, chloroplastic)
- LOC102580008 (30S ribosomal protein S1 homolog A)
- LOC102604439 (pentatricopeptide repeat-containing protein At2g42920, chloroplastic-like)
- LOC102577524 (single-stranded DNA binding protein precursor)
- LOC102587159 (pentatricopeptide repeat-containing protein At1g06710, mitochondrial)
- LOC102587797 (pentatricopeptide repeat-containing protein At1g09900)
- LOC102605327 (uncharacterized LOC102605327)
- PGSC0003DMG400016234
- LOC102592045 (pentatricopeptide repeat-containing protein At1g59720, chloroplastic/mitochondrial)
- LOC102602447 (pentatricopeptide repeat-containing protein At3g46870)
- LOC102593042 (multiple organellar RNA editing factor 3, mitochondrial)
- LOC102600918 (CRS2-associated factor 2, chloroplastic)
- LOC102587615 (pentatricopeptide repeat-containing protein At4g16390, chloroplastic)
- PGSC0003DMG400028812
- LOC102583979 (pentatricopeptide repeat-containing protein At4g21300)
- LOC102603464 (pentatricopeptide repeat-containing protein At1g51965, mitochondrial)
- PGSC0003DMG402017504
- LOC102599292 (pentatricopeptide repeat-containing protein ELI1, chloroplastic)
- LOC102598659 (polyribonucleotide nucleotidyltransferase 2, mitochondrial)
- LOC102598291 (28 kDa ribonucleoprotein, chloroplastic-like)
- LOC102593353 (tRNA(adenine(34)) deaminase, chloroplastic)
- LOC102587504 (protein ROOT PRIMORDIUM DEFECTIVE 1)
- LOC102585762 (pentatricopeptide repeat-containing protein At2g13600)
- LOC102584107 (DEAD-box ATP-dependent RNA helicase ISE2, chloroplastic)
- LOC102601885 (ribonuclease II, chloroplastic/mitochondrial)
- LOC102593457 (pentatricopeptide repeat-containing protein At5g02860)
- PGSC0003DMG400039862
- LOC102587962 (uncharacterized LOC102587962)
- LOC102587860 (multiple organellar RNA editing factor 8, chloroplastic/mitochondrial-like)
- LOC102582941 (pentatricopeptide repeat-containing protein At2g18940, chloroplastic)
- PGSC0003DMG400020583
- LOC102600530 (CRS2-associated factor 1, mitochondrial)
- LOC102599047 (probable polyribonucleotide nucleotidyltransferase 1, chloroplastic)
- PGSC0003DMG400032493
- LOC102596018 (pentatricopeptide repeat-containing protein At3g03580)
- LOC102583907 (ribonuclease E/G-like protein, chloroplastic)
- LOC102595120 (pentatricopeptide repeat-containing protein At4g32430, mitochondrial)
- LOC102590936 (pentatricopeptide repeat-containing protein At3g61360)
- LOC102590119 (chloroplastic group IIA intron splicing facilitator CRS1, chloroplastic-like)
- LOC102579005 (tRNA modification GTPase MnmE)
- PGSC0003DMG400008935
- LOC102600730 (pentatricopeptide repeat-containing protein At5g19020, mitochondrial)
- LOC102604997 (tRNA-specific 2-thiouridylase MnmA)
- LOC102586865 (protein high chlorophyll fluorescent 107)
- PGSC0003DMG400026421
- LOC102581659 (pentatricopeptide repeat-containing protein At1g06270-like)
- LOC102598161 (pentatricopeptide repeat-containing protein At1g80270, mitochondrial)
- PGSC0003DMG402018966
- LOC102578590 (pentatricopeptide repeat-containing protein At4g14850)
- PGSC0003DMG401001710
- LOC102598488 (chloroplast stem-loop binding protein of 41 kDa b, chloroplastic)
- LOC102603996 (multiple organellar RNA editing factor 8, chloroplastic/mitochondrial-like)
- LOC102604937 (putative pentatricopeptide repeat-containing protein At1g64310)
- LOC102585336 (pentatricopeptide repeat-containing protein At3g42630)
- LOC107061362 (putative pentatricopeptide repeat-containing protein At5g59200, chloroplastic)
- LOC102604532 (pentatricopeptide repeat-containing protein At5g64320, mitochondrial)
- LOC102596375 (pentatricopeptide repeat-containing protein At3g49740)
- LOC102596539 (multiple organellar RNA editing factor 1, mitochondrial-like)
- LOC102581514 (glycine-rich RNA-binding protein 4, mitochondrial)
- PGSC0003DMG400041047
- PGSC0003DMG400022323
- LOC102596707 (pentatricopeptide repeat-containing protein At3g22690-like)
- LOC102588331 (putative pentatricopeptide repeat-containing protein At1g56570)
- LOC102599266 (pentatricopeptide repeat-containing protein At2g45350, chloroplastic)
- LOC102585495 (zinc finger protein VAR3, chloroplastic-like)

RNA processing > pre-mRNA splicing (161):
LOC102589835, LOC102590368, LOC102606375, PGSC0003DMG400029342, PGSC0003DMG400002300, LOC102588025, LOC102583474, LOC102603397, LOC102600939, LOC102600899, PGSC0003DMG400014166, LOC102588530, LOC102594094, LOC102601882, LOC102602288, PGSC0003DMG400000023, LOC102603802, LOC102594667, PGSC0003DMG400022958, LOC102594936, PGSC0003DMG400015422, LOC102588744, PGSC0003DMG400028947, LOC102600261, LOC102602989,
PGSC0003DMG400002353, LOC102584531, LOC102591518, PGSC0003DMG400030977, LOC102578563, PGSC0003DMG400024713, PGSC0003DMG400002748, LOC102586065, LOC102597966, LOC102582680, LOC102581457, LOC102602752, LOC102582252, LOC102580345, LOC102605870, LOC102585140, LOC102601798, PGSC0003DMG400041923, LOC102593185, LOC102581247, PGSC0003DMG400019262, LOC102589746, LOC102580682, LOC102589616, LOC102600584,
LOC102602180, LOC102580993, PGSC0003DMG402030529, LOC102600835, PGSC0003DMG400031814, LOC102591714, LOC102579511, LOC102599663, LOC102582109, LOC102603701, LOC102598910, PGSC0003DMG400014645, LOC102599679, LOC102598086, LOC102587621, PGSC0003DMG400029581, LOC102589973, LOC102585125, LOC102592958, LOC102603413, LOC102580192, PGSC0003DMG400022438, LOC102597856, LOC102590383, LOC102600710,
LOC102600295, LOC102596635, LOC107059135, LOC102584823, PTB7, LOC102595543, LOC102590773, LOC102585703, LOC102581715, LOC102585876, LOC102588627, LOC102586113, LOC102588306, PGSC0003DMG400028270, LOC102593275, LOC102596525, PGSC0003DMG400015500, LOC102583033, LOC102601512, LOC102579366, PGSC0003DMG400025301, LOC102579947, LOC102597458, PGSC0003DMG400010156, LOC102592348,
LOC102603602, LOC102599002, LOC102601072, LOC102593694, LOC102582177, PGSC0003DMG400002827, LOC102590431, LOC102591493, PGSC0003DMG400009506, LOC102606204, LOC102585056, LOC102604583, LOC102599170, PGSC0003DMG400041114, LOC102596412, LOC102590051, LOC102578763, LOC102605266, LOC102588254, LOC102605588, LOC102588843, PGSC0003DMG400019606, LOC102583911, LOC102596865, LOC102581420,
LOC102584094, LOC102588722, PGSC0003DMG400002239, PGSC0003DMG400043641, LOC102590704, LOC102605698, LOC102596022, LOC102587171, LOC102603948, LOC102604584, PGSC0003DMG400006218, LOC102590112, LOC102586499, LOC102590074, LOC102597053, LOC102597700, LOC102601306, LOC102599135, LOC102590524, LOC102596544, PGSC0003DMG400020660, LOC102599486, PGSC0003DMG400011403, LOC102585139, LOC102599306,
LOC102587736, LOC102582686, LOC102578396, LOC102587835, LOC102577891, LOC102604573, LOC102594982, LOC102596351, PGSC0003DMG402026992, LOC102589157, PGSC0003DMG400028265

RNA processing > RNA 3'-end processing (34):
- LOC102586911 (uncharacterized LOC102586911)
- PGSC0003DMG402008332
- LOC102600661 (RNA polymerase II subunit A C-terminal domain phosphatase SSU72-like)
- LOC102591574 (polyadenylate-binding protein 2-like)
- PGSC0003DMG400012892
- LOC102597372 (nuclear poly(A) polymerase 4)
- PGSC0003DMG400023259
- LOC102597081 (integrator complex subunit 9)
- LOC102582930 (polyadenylation and cleavage factor homolog 4)
- LOC107061541 (uncharacterized LOC107061541)
- LOC102593956 (cleavage stimulating factor 64)
- PGSC0003DMG400016522
- PGSC0003DMG400021104
- LOC102583609 (cleavage and polyadenylation specificity factor subunit 6)
- PGSC0003DMG400019995
- LOC102579213 (protein CLP1 homolog)
- LOC102595923 (nuclear poly(A) polymerase 3-like)
- LOC107063079 (uncharacterized RING finger protein P8B7.15c-like)
- LOC102582676 (cleavage and polyadenylation specificity factor subunit 3-I)
- LOC107061741 (E3 ubiquitin-protein ligase RBBP6-like)
- LOC102583587 (cleavage stimulating factor 64-like)
- PGSC0003DMG400033870
- PGSC0003DMG400001652
- LOC102595428 (polyadenylate-binding protein 2-like)
- LOC102599228 (cleavage and polyadenylation specificity factor subunit 6)
- PGSC0003DMG402014290
- LOC102594846 (nuclear poly(A) polymerase 1)
- LOC102588567 (integrator complex subunit 3)
- LOC102599267 (protein SIEL)
- LOC102598065 (nuclear poly(A) polymerase 3-like)
- LOC102593421 (pre-mRNA cleavage factor Im 25 kDa subunit 1)
- LOC102604568 (polyadenylate-binding protein 2-like)
- LOC102593629 (polyadenylation and cleavage factor homolog 4)
- PGSC0003DMG401014290

RNA processing > RNA surveillance (41):
LOC102577517, LOC102577651, LOC102577904, LOC102578270, LOC102579065, LOC102579708, LOC102581626, LOC102585273, LOC102587109, LOC102587385, LOC102587481, LOC102587942, LOC102589121, LOC102589561, LOC102591744, LOC102592073, LOC102592274, LOC102594133, LOC102594467, LOC102594631, LOC102594990, LOC102596617, LOC102596910, LOC102597142, LOC102597680,
LOC102598581, LOC102602409, LOC102603216, LOC102604653, LOC102604792, LOC102605528, LOC102606240, LOC107058202, LOC107058215, PGSC0003DMG400003412, PGSC0003DMG400008857, PGSC0003DMG400012627, PGSC0003DMG400016078, PGSC0003DMG400042364, PGSC0003DMG401025318, PGSC0003DMG404020840

RNA processing > RNA modification (89):
GCP2 LOC102578483 LOC102578652 LOC102579683 LOC102579706 LOC102579838 LOC102580690 LOC102580767 LOC102580876 LOC102581156 LOC102581625 LOC102581956 LOC102583016 LOC102583164 LOC102583778 LOC102584684 LOC102584808 LOC102585116 LOC102585129 LOC102586394 LOC102587473 LOC102587689 LOC102587777 LOC102587862 LOC102588793
LOC102588947 LOC102589124 LOC102589203 LOC102589230 LOC102590670 LOC102591006 LOC102591334 LOC102591350 LOC102592570 LOC102592975 LOC102594018 LOC102594727 LOC102596118 LOC102597470 LOC102597671 LOC102598177 LOC102598558 LOC102598667 LOC102598711 LOC102599476 LOC102599993 LOC102600948 LOC102602144 LOC102602285 LOC102602351
LOC102602420 LOC102603150 LOC102603657 LOC102604025 LOC102604156 LOC102604928 LOC102606301 LOC102606407 LOC107059338 PGSC0003DMG400002411 PGSC0003DMG400002857 PGSC0003DMG400010428 PGSC0003DMG400013365 PGSC0003DMG400015284 PGSC0003DMG400016550 PGSC0003DMG400017423 PGSC0003DMG400018825 PGSC0003DMG400020254 PGSC0003DMG400020961 PGSC0003DMG400022976 PGSC0003DMG400023875 PGSC0003DMG400026334 PGSC0003DMG400027454 PGSC0003DMG400027473 PGSC0003DMG400028768
PGSC0003DMG400029006 PGSC0003DMG400031193 PGSC0003DMG400031195 PGSC0003DMG400031733 PGSC0003DMG401007649 PGSC0003DMG401009270 PGSC0003DMG401009562 PGSC0003DMG401015497 PGSC0003DMG401020324 PGSC0003DMG401027564 PGSC0003DMG402004545 PGSC0003DMG402007649 PGSC0003DMG402009562 PGSC0003DMG402020324

RNA processing > ribonuclease activities (24):
- LOC102587401 (probable ribonuclease P/MRP protein subunit POP5)
- LOC102587217 (uncharacterized LOC102587217)
- LOC102579294 (ribonuclease Z, chloroplastic)
- PGSC0003DMG401005999
- LOC102582365 (nuclear ribonuclease Z-like)
- LOC102584232 (uncharacterized LOC102584232)
- PGSC0003DMG402002553
- PGSC0003DMG400003423
- PGSC0003DMG402005999
- LOC102582242 (protein argonaute 18-like)
- LOC107059532 (uncharacterized LOC107059532)
- LOC102602824 (proteinaceous RNase P 2-like)
- LOC102587675 (protein FAM98B-like)
- LOC102598402 (proteinaceous RNase P 1, chloroplastic/mitochondrial)
- LOC102585350 (uncharacterized LOC102585350)
- LOC102600226 (uncharacterized LOC102600226)
- LOC102602957 (RNA-binding protein FUS)
- LOC102588959 (uncharacterized LOC102588959)
- PGSC0003DMG402007635
- PGSC0003DMG400001120
- LOC102596953 (zinc phosphodiesterase ELAC protein 2-like)
- LOC102594613 (zinc phosphodiesterase ELAC protein 2)
- LOC102579263 (ribonuclease P protein subunit p25-like protein)
- LOC102606104 (proteinaceous RNase P 1, chloroplastic/mitochondrial-like)

RNA processing > RNA chaperone activities (11):
LOC102586895, LOC102588675, LOC102591723, LOC102596882, LOC102601577, PGSC0003DMG400001590, PGSC0003DMG400001591, PGSC0003DMG400013471, PGSC0003DMG400031080, PGSC0003DMG400045717, PGSC0003DMG400046716

RNA processing > mRNA sequestration (30):
LOC102577639 LOC102577916 LOC102579731 LOC102580874 LOC102582243 LOC102582636 LOC102582772 LOC102583564 LOC102583610 LOC102584846 LOC102589235 LOC102590659 LOC102590727 LOC102591764 LOC102592119 LOC102594129 LOC102596108 LOC102597277 LOC102599398 LOC102599404 LOC102599872 LOC102601450 LOC102604427 LOC102605415 LOC107058553
LOC107059695 PGSC0003DMG400007990 PGSC0003DMG400020647 PGSC0003DMG400027944 PGSC0003DMG400032829

RNA processing > mRNA silencing (25):
- LOC102577564 (ribosomal protein L24-like protein)
- LOC102581137 (small RNA degrading nuclease 1-like)
- LOC102582607 (protein argonaute 1-like)
- LOC102589137 (FHA domain-containing protein DDL)
- LOC102589477 (peptidyl-prolyl cis-trans isomerase CYP40-like)
- LOC102592502 (60S ribosomal protein L24-like)
- LOC102594078 (protein argonaute 10-like)
- LOC102595869 (protein argonaute 1)
- LOC102597432 (endoribonuclease Dicer homolog 1)
- LOC102601132 (peptidyl-prolyl cis-trans isomerase CYP40)
- LOC102603097 (double-stranded RNA-binding protein 1-like)
- LOC102603611 (RNA-dependent RNA polymerase 6-like)
- LOC107060234 (SNF2 domain-containing protein CLASSY 4-like)
- PGSC0003DMG400000138
- PGSC0003DMG400001835
- PGSC0003DMG400001851
- PGSC0003DMG400001852
- PGSC0003DMG400002508
- PGSC0003DMG400006745
- PGSC0003DMG400011041
- PGSC0003DMG400014445
- PGSC0003DMG400014992
- PGSC0003DMG400021115
- PGSC0003DMG400030859
- PGSC0003DMG401023823
